Pyruvate fermentation to lactate in Enterococcus ratti

Class: Fermentation. Proteins placed by automatic annotation (unreviewed entries).

Sub-pathway: (S)-lactate from pyruvate
Step 1 of 1: L-lactate dehydrogenase (EC 1.1.1.27). Genes: ldh (RV14_GL001011, A0A1L8WRX6), ldh (RV14_GL000109, A0A1L8WT19)
  (S)-lactate + NAD(+) = pyruvate + NADH + H(+) [RHEA:23444]
